# RNA processing > pre-mRNA splicing > U2-type-intron-specific major spliceosome > U1 small nuclear ribonucleoprotein particle (snRNP) > accessory protein activities > pre-mRNA-processing protein (PRP39)

Organism: Glycine max
Source: MapMan bin assignment (PLAZA 5.0)

Genes assigned to this bin (3):
- LOC100780705 (RNA polymerase II degradation factor 1)
- LOC100810738 (pre-mRNA-processing factor 39)
- LOC100787373 (pre-mRNA-processing factor 39)

Identifier: 16.2.1.1.5.3
Parent bin: RNA processing > pre-mRNA splicing > U2-type-intron-specific major spliceosome > U1 small nuclear ribonucleoprotein particle (snRNP) > accessory protein activities
